Organism: Beta vulgaris subsp. vulgaris
Source: MapMan bin assignment (MapMan store resource 534)

Genes assigned to this bin (1):
- bv8_197190_zasa

MapMan bin: RNA processing > pre-RNA splicing > spliceosome-associated non-snRNP MOS4-associated complex (MAC) > associated components > component SKIP/MAC6
Identifier: 16.1.3.2.2
Parent bin: RNA processing > pre-RNA splicing > spliceosome-associated non-snRNP MOS4-associated complex (MAC) > associated components
